A KEGG organism pathway
Organism: Altererythrobacter rubellus (Prokaryotes > Bacteria > Alphaproteobacteria > Altererythrobacter)
Projected from a reference pathway through KEGG orthologs, so not all of it need apply to this organism.
Only part of this genome's gene assignments is listed here.

Genes:
* secA (QQX03_08695): preprotein translocase subunit SecA [K03070; EC 7.4.2.8]
* secB (QQX03_11430): preprotein translocase subunit SecB [K03071]
* secD (QQX03_09850): preprotein translocase subunit SecD [K03072]
* secE (QQX03_04575): preprotein translocase subunit SecE [K03073]
* secF (QQX03_09845): preprotein translocase subunit SecF [K03074]
* secG (QQX03_07460): preprotein translocase subunit SecG [K03075]
* secY (QQX03_05630): preprotein translocase subunit SecY [K03076]
* ffh (QQX03_09105): signal recognition particle subunit SRP54 [K03106; EC 3.6.5.4]
* ftsY (QQX03_09555): fused signal recognition particle receptor [K03110]
* tatA (QQX03_10180): sec-independent protein translocase protein TatA [K03116]
* tatB (QQX03_10175): sec-independent protein translocase protein TatB [K03117]
* tatC (QQX03_10170): sec-independent protein translocase protein TatC [K03118]
* virB11 (QQX03_03900): type IV secretion system protein VirB11 [K03196; EC 7.4.2.8]
* yajC (QQX03_09855): preprotein translocase subunit YajC [K03210]
* yidC (QQX03_03670): YidC/Oxa1 family membrane protein insertase [K03217]

The pathway described above: Bacterial secretion system - Altererythrobacter rubellus
KEGG pathway arue03070
Class: Environmental Information Processing > Membrane transport

Gram-negative bacteria secrete a wide range of proteins whose functions include biogenesis of organelles, such as pilli and flagella, nutrient acquisition, virulence, and efflux of drugs and other toxins. Six distinct secretion systems have been shown to mediate protein export through the inner and outer membranes of Gram-negative bacteria. These pathways are highly conserved throughout the Gram-negative bacterial species. In Gram-positive bacteria, secreted proteins are commonly translocated across the single membrane by the Sec pathway or the two-arginine (Tat) pathway.
